UDP-alpha-D-xylose biosynthesis in Algoriphagus iocasae

Class: Nucleotide-sugar biosynthesis. Proteins placed by automatic annotation (unreviewed entries).

Other members. Genes: FHS59_003676 (A0A841MMA6)
